Alanine and Aspartate Metabolism in Microvirga vignae BR3299
Subsystem of EMBL GEMs Microvirga vignae BR3299, a genome-scale metabolic model of Microvirga vignae BR3299. It holds 9 reactions and 14 genes.
The model file names no subsystems; reactions are grouped by the subsystem or pathway that their identifiers have in BiGG, VMH, KEGG or MetaCyc, so a group may be only a fragment of its pathway.

1. Alanine racemase, EC 5.1.1.1
   L-Alanine <=> D-Alanine  (cytosol)
   Genes: WP_047187237.1 or WP_084731435.1

2. D-Amino acid dehydrogenase, EC 1.4.99.1
   D-Alanine + FAD + H2O => FADH2 + Ammonium + Pyruvate  (cytosol)
   Genes: WP_047190729.1 or WP_047191474.1

3. L-alanine transaminase, EC 2.6.1.2
   2-Oxoglutarate + L-Alanine <=> L-Glutamate + Pyruvate  (cytosol)
   Genes: WP_047189847.1 or WP_047192418.1

4. Aspartate transaminase, EC 2.6.1.1
   2-Oxoglutarate + L-Aspartate <=> L-Glutamate + Oxaloacetate  (cytosol)
   Genes: WP_047187114.1 or WP_047188041.1 or WP_047188278.1 or WP_047190951.1 or WP_047192418.1 or WP_084731101.1

5. L-asparaginase, EC 3.5.1.38
   L-Asparagine + H2O => L-Aspartate + Ammonium  (periplasm)
   Genes: WP_047191725.1

6. L-asparaginase, EC 3.5.1.38
   L-Asparagine + H2O => L-Aspartate + Ammonium  (cytosol)
   Genes: WP_047191725.1

7. Asparagine synthetase, EC 6.3.1.1
   L-Aspartate + ATP + Ammonium => AMP + L-Asparagine + H+ + Diphosphate  (cytosol)
   Genes: WP_047191725.1

8. L-aspartate oxidase, EC 1.4.3.2
   L-Aspartate + H2O + O2 => Hydrogen peroxide + Ammonium + Oxaloacetate  (cytosol)
   Genes: WP_084731449.1

9. L-aspartase, EC 4.3.1.1
   L-Aspartate => Fumarate + Ammonium  (cytosol)
   Genes: WP_047191375.1

Genes: WP_047187237.1, WP_084731435.1, WP_047189847.1, WP_047192418.1, WP_047191725.1, WP_084731449.1, WP_047191375.1, WP_047187114.1, WP_047188041.1, WP_047188278.1, WP_047190951.1, WP_084731101.1, WP_047190729.1, WP_047191474.1